One subsystem of EMBL GEMs Arenimonas metalli CF5 1, a genome-scale metabolic model of Arenimonas metalli CF5 1: 3 reactions and 1 gene.
The model file names no subsystems; reactions are grouped by the subsystem or pathway that their identifiers have in BiGG, VMH, KEGG or MetaCyc, so a group may be only a fragment of its pathway.

1. Dihydroneopterin aldolase
   Dihydroneopterin → Glycolaldehyde + 2 Amino 4 hydroxy 6 hydroxymethyl 7 8 dihydropteridine  (cytosol)

2. Dihydropteroate synthase
   4-Aminobenzoate + 2 Amino 4 hydroxy 6 hydroxymethyl 7 8 dihydropteridine → Dihydropteroate + H2O  (cytosol)
   Genes: WP_034215174.1

3. PABB, EC 2.6.1.85
   Chorismate + Ammonium → 4-amino-4-deoxychorismate + H2O  (cytosol)

Subsystem: Folate biosynthesis